7-cyano-7-deazaguanine biosynthesis in Polyangium fumosum

Class: Purine metabolism. Proteins placed by automatic annotation (unreviewed entries).

Member: 6-carboxytetrahydropterin synthase (EC 4.1.2.50). Genes: E8A74_15830 (A0A4U1JCM1), E8A74_16700 (A0A4U1JEN4)
  7,8-dihydroneopterin 3'-triphosphate + H2O = 6-carboxy-5,6,7,8-tetrahydropterin + triphosphate + acetaldehyde + 2 H(+) [RHEA:27966]
Member: 7-carboxy-7-deazaguanine synthase (EC 4.3.99.3). Genes: queE (E8A74_23440, A0A4U1J8Q5)
  6-carboxy-5,6,7,8-tetrahydropterin + H(+) = 7-carboxy-7-carbaguanine + NH4(+) [RHEA:27974]
